L-proline biosynthesis in Microbacterium testaceum

Class: Amino-acid biosynthesis. Proteins placed by automatic annotation (unreviewed entries).

Sub-pathway: L-glutamate 5-semialdehyde from L-glutamate
Step 1 of 2: glutamate 5-kinase (EC 2.7.2.11). Genes: proB (DC432_06525, A0A2T7WQ06), proB (MTE01_24810, A0A4Y3QM94)
  L-glutamate + ATP = L-glutamyl 5-phosphate + ADP [RHEA:14877]
Step 2 of 2: glutamate-5-semialdehyde dehydrogenase (EC 1.2.1.41). Genes: proA (DC432_06530, A0A2T7WPD1), proA (MTE01_24820, A0A4Y3QP15)
  L-glutamate 5-semialdehyde + phosphate + NADP(+) = L-glutamyl 5-phosphate + NADPH + H(+) [RHEA:19541]

Sub-pathway: L-proline from L-glutamate 5-semialdehyde
Step 1 of 1: pyrroline-5-carboxylate reductase (EC 1.5.1.2). Genes: proC (MTE01_22600, A0A4Y3QM58)
  L-proline + NAD(+) = (S)-1-pyrroline-5-carboxylate + NADH + 2 H(+) [RHEA:14105]
  L-proline + NADP(+) = (S)-1-pyrroline-5-carboxylate + NADPH + 2 H(+) [RHEA:14109]
Step 1 of 1: pyrroline-5-carboxylate reductase (EC 1.5.1.2). Genes: proC (DC432_08215, A0A2T7WKT6)
  L-proline + NADP(+) = (S)-1-pyrroline-5-carboxylate + NADPH + 2 H(+) [RHEA:14109]
  L-proline + NAD(+) = (S)-1-pyrroline-5-carboxylate + NADH + 2 H(+) [RHEA:14105]

Not placed at a step:
Other members. Genes: rocD (DC432_13790, A0A2T7W0X2), rocD (MTE01_28540, A0A4Y3QPT9)
